Multi-process regulation > G-protein-dependent signalling > G-protein coupled receptor (GPCR)
Helianthus annuus, MapMan bin assignment (PLAZA 5.0)

Identifier: 27.9.1
Parent bin: Multi-process regulation > G-protein-dependent signalling

Genes assigned to this bin (1):
- HanXRQChr09g0261891
